Protein biosynthesis > ribosome biogenesis > large ribosomal subunit (LSU) > LSU processome > 60S ribosomal subunit cytoplasmic maturation > maturation factor (OLI2)
Oryza sativa ssp. indica, MapMan bin assignment (PLAZA 5.0)

Identifier: 17.1.2.2.3.6
Parent bin: Protein biosynthesis > ribosome biogenesis > large ribosomal subunit (LSU) > LSU processome > 60S ribosomal subunit cytoplasmic maturation

Genes assigned to this bin (2):
- OsR498G0204682100.01
- OsR498G0917922900.01
